(R)-pantothenate biosynthesis in Catenovulum agarivorans DS-2

Class: Cofactor biosynthesis. Proteins placed by automatic annotation (unreviewed entries).

Sub-pathway: (R)-pantoate from 3-methyl-2-oxobutanoate
Step 1 of 2: 3-methyl-2-oxobutanoate hydroxymethyltransferase (EC 2.1.2.11). Genes: panB (DS2_18855, W7Q5T9)
  (6R)-5,10-methylene-5,6,7,8-tetrahydrofolate + 3-methyl-2-oxobutanoate + H2O = 2-dehydropantoate + (6S)-5,6,7,8-tetrahydrofolate [RHEA:11824]
Step 2 of 2: 2-dehydropantoate 2-reductase (EC 1.1.1.169). Genes: DS2_04285 (W7QQU3)
  (R)-pantoate + NADP(+) = 2-dehydropantoate + NADPH + H(+) [RHEA:16233]

Sub-pathway: (R)-pantothenate from (R)-pantoate and beta-alanine
Step 1 of 1: pantoate--beta-alanine ligase (AMP-forming) (EC 6.3.2.1). Genes: panC (DS2_08455, W7QMW9)
  (R)-pantoate + beta-alanine + ATP = (R)-pantothenate + AMP + diphosphate + H(+) [RHEA:10912]
